BGIOSGA009392 targets (part 1 of 8)
Oryza sativa Indica Group, PlantRegMap

Method: promoter scan with the factor's binding motif, no further support

Genes with the motif in their promoter (16142):
BGIOSGA000002, BGIOSGA000006, BGIOSGA000007, BGIOSGA000008, BGIOSGA000009, BGIOSGA000013, BGIOSGA000016, BGIOSGA000017, BGIOSGA000019, BGIOSGA000020, BGIOSGA000021, BGIOSGA000022, BGIOSGA000024, BGIOSGA000025, BGIOSGA000028, BGIOSGA000029, BGIOSGA000030, BGIOSGA000033, BGIOSGA000035, BGIOSGA000038, BGIOSGA000039, BGIOSGA000041, BGIOSGA000044, BGIOSGA000046, BGIOSGA000049,
BGIOSGA000050, BGIOSGA000052, BGIOSGA000055, BGIOSGA000058, BGIOSGA000059, BGIOSGA000060, BGIOSGA000061, BGIOSGA000062, BGIOSGA000063, BGIOSGA000064, BGIOSGA000066, BGIOSGA000068, BGIOSGA000072, BGIOSGA000074, BGIOSGA000075, BGIOSGA000077, BGIOSGA000078, BGIOSGA000079, BGIOSGA000082, BGIOSGA000083, BGIOSGA000084, BGIOSGA000091, BGIOSGA000093, BGIOSGA000098, BGIOSGA000099,
BGIOSGA000101, BGIOSGA000102, BGIOSGA000103, BGIOSGA000104, BGIOSGA000105, BGIOSGA000109, BGIOSGA000110, BGIOSGA000112, BGIOSGA000113, BGIOSGA000117, BGIOSGA000121, BGIOSGA000124, BGIOSGA000136, BGIOSGA000140, BGIOSGA000142, BGIOSGA000146, BGIOSGA000147, BGIOSGA000148, BGIOSGA000151, BGIOSGA000154, BGIOSGA000157, BGIOSGA000162, BGIOSGA000165, BGIOSGA000166, BGIOSGA000167,
BGIOSGA000169, BGIOSGA000177, BGIOSGA000180, BGIOSGA000182, BGIOSGA000183, BGIOSGA000184, BGIOSGA000185, BGIOSGA000188, BGIOSGA000189, BGIOSGA000190, BGIOSGA000193, BGIOSGA000194, BGIOSGA000195, BGIOSGA000197, BGIOSGA000198, BGIOSGA000200, BGIOSGA000201, BGIOSGA000202, BGIOSGA000203, BGIOSGA000204, BGIOSGA000205, BGIOSGA000206, BGIOSGA000214, BGIOSGA000218, BGIOSGA000219,
BGIOSGA000220, BGIOSGA000221, BGIOSGA000223, BGIOSGA000224, BGIOSGA000227, BGIOSGA000228, BGIOSGA000230, BGIOSGA000231, BGIOSGA000232, BGIOSGA000233, BGIOSGA000234, BGIOSGA000236, BGIOSGA000237, BGIOSGA000238, BGIOSGA000239, BGIOSGA000242, BGIOSGA000246, BGIOSGA000247, BGIOSGA000249, BGIOSGA000255, BGIOSGA000257, BGIOSGA000260, BGIOSGA000261, BGIOSGA000262, BGIOSGA000263,
BGIOSGA000271, BGIOSGA000272, BGIOSGA000275, BGIOSGA000276, BGIOSGA000277, BGIOSGA000279, BGIOSGA000280, BGIOSGA000284, BGIOSGA000286, BGIOSGA000287, BGIOSGA000289, BGIOSGA000290, BGIOSGA000291, BGIOSGA000294, BGIOSGA000295, BGIOSGA000296, BGIOSGA000299, BGIOSGA000300, BGIOSGA000305, BGIOSGA000306, BGIOSGA000309, BGIOSGA000311, BGIOSGA000312, BGIOSGA000316, BGIOSGA000319,
BGIOSGA000321, BGIOSGA000326, BGIOSGA000328, BGIOSGA000329, BGIOSGA000330, BGIOSGA000331, BGIOSGA000332, BGIOSGA000334, BGIOSGA000343, BGIOSGA000357, BGIOSGA000358, BGIOSGA000360, BGIOSGA000361, BGIOSGA000362, BGIOSGA000363, BGIOSGA000365, BGIOSGA000368, BGIOSGA000371, BGIOSGA000372, BGIOSGA000373, BGIOSGA000374, BGIOSGA000378, BGIOSGA000379, BGIOSGA000380, BGIOSGA000381,
BGIOSGA000386, BGIOSGA000387, BGIOSGA000389, BGIOSGA000390, BGIOSGA000391, BGIOSGA000399, BGIOSGA000402, BGIOSGA000404, BGIOSGA000405, BGIOSGA000406, BGIOSGA000407, BGIOSGA000410, BGIOSGA000412, BGIOSGA000413, BGIOSGA000414, BGIOSGA000417, BGIOSGA000418, BGIOSGA000420, BGIOSGA000423, BGIOSGA000424, BGIOSGA000425, BGIOSGA000427, BGIOSGA000428, BGIOSGA000429, BGIOSGA000431,
BGIOSGA000434, BGIOSGA000440, BGIOSGA000441, BGIOSGA000443, BGIOSGA000444, BGIOSGA000446, BGIOSGA000447, BGIOSGA000448, BGIOSGA000453, BGIOSGA000454, BGIOSGA000456, BGIOSGA000461, BGIOSGA000462, BGIOSGA000466, BGIOSGA000470, BGIOSGA000471, BGIOSGA000475, BGIOSGA000477, BGIOSGA000479, BGIOSGA000480, BGIOSGA000481, BGIOSGA000482, BGIOSGA000485, BGIOSGA000486, BGIOSGA000491,
BGIOSGA000493, BGIOSGA000494, BGIOSGA000495, BGIOSGA000496, BGIOSGA000497, BGIOSGA000498, BGIOSGA000500, BGIOSGA000501, BGIOSGA000502, BGIOSGA000503, BGIOSGA000505, BGIOSGA000507, BGIOSGA000513, BGIOSGA000514, BGIOSGA000516, BGIOSGA000517, BGIOSGA000524, BGIOSGA000525, BGIOSGA000527, BGIOSGA000531, BGIOSGA000532, BGIOSGA000537, BGIOSGA000539, BGIOSGA000541, BGIOSGA000546,
BGIOSGA000547, BGIOSGA000548, BGIOSGA000549, BGIOSGA000550, BGIOSGA000553, BGIOSGA000554, BGIOSGA000555, BGIOSGA000561, BGIOSGA000562, BGIOSGA000563, BGIOSGA000564, BGIOSGA000568, BGIOSGA000570, BGIOSGA000571, BGIOSGA000575, BGIOSGA000576, BGIOSGA000580, BGIOSGA000581, BGIOSGA000582, BGIOSGA000583, BGIOSGA000584, BGIOSGA000585, BGIOSGA000586, BGIOSGA000595, BGIOSGA000596,
BGIOSGA000597, BGIOSGA000598, BGIOSGA000599, BGIOSGA000601, BGIOSGA000602, BGIOSGA000603, BGIOSGA000610, BGIOSGA000611, BGIOSGA000614, BGIOSGA000615, BGIOSGA000616, BGIOSGA000618, BGIOSGA000622, BGIOSGA000624, BGIOSGA000632, BGIOSGA000633, BGIOSGA000634, BGIOSGA000638, BGIOSGA000639, BGIOSGA000640, BGIOSGA000641, BGIOSGA000642, BGIOSGA000643, BGIOSGA000644, BGIOSGA000653,
BGIOSGA000654, BGIOSGA000655, BGIOSGA000660, BGIOSGA000662, BGIOSGA000670, BGIOSGA000672, BGIOSGA000676, BGIOSGA000677, BGIOSGA000679, BGIOSGA000683, BGIOSGA000685, BGIOSGA000686, BGIOSGA000690, BGIOSGA000691, BGIOSGA000692, BGIOSGA000697, BGIOSGA000699, BGIOSGA000702, BGIOSGA000706, BGIOSGA000708, BGIOSGA000714, BGIOSGA000717, BGIOSGA000719, BGIOSGA000721, BGIOSGA000724,
BGIOSGA000728, BGIOSGA000729, BGIOSGA000731, BGIOSGA000739, BGIOSGA000743, BGIOSGA000750, BGIOSGA000751, BGIOSGA000753, BGIOSGA000754, BGIOSGA000757, BGIOSGA000758, BGIOSGA000759, BGIOSGA000760, BGIOSGA000762, BGIOSGA000763, BGIOSGA000769, BGIOSGA000770, BGIOSGA000771, BGIOSGA000773, BGIOSGA000774, BGIOSGA000775, BGIOSGA000776, BGIOSGA000780, BGIOSGA000783, BGIOSGA000786,
BGIOSGA000792, BGIOSGA000799, BGIOSGA000800, BGIOSGA000801, BGIOSGA000802, BGIOSGA000804, BGIOSGA000810, BGIOSGA000811, BGIOSGA000812, BGIOSGA000815, BGIOSGA000816, BGIOSGA000817, BGIOSGA000818, BGIOSGA000819, BGIOSGA000821, BGIOSGA000822, BGIOSGA000823, BGIOSGA000827, BGIOSGA000828, BGIOSGA000829, BGIOSGA000830, BGIOSGA000834, BGIOSGA000835, BGIOSGA000844, BGIOSGA000845,
BGIOSGA000846, BGIOSGA000848, BGIOSGA000849, BGIOSGA000850, BGIOSGA000852, BGIOSGA000853, BGIOSGA000854, BGIOSGA000855, BGIOSGA000857, BGIOSGA000859, BGIOSGA000860, BGIOSGA000861, BGIOSGA000863, BGIOSGA000867, BGIOSGA000868, BGIOSGA000872, BGIOSGA000873, BGIOSGA000874, BGIOSGA000877, BGIOSGA000879, BGIOSGA000882, BGIOSGA000884, BGIOSGA000888, BGIOSGA000896, BGIOSGA000899,
BGIOSGA000900, BGIOSGA000902, BGIOSGA000903, BGIOSGA000907, BGIOSGA000909, BGIOSGA000911, BGIOSGA000914, BGIOSGA000915, BGIOSGA000917, BGIOSGA000920, BGIOSGA000921, BGIOSGA000924, BGIOSGA000926, BGIOSGA000927, BGIOSGA000936, BGIOSGA000937, BGIOSGA000938, BGIOSGA000940, BGIOSGA000947, BGIOSGA000950, BGIOSGA000957, BGIOSGA000961, BGIOSGA000967, BGIOSGA000969, BGIOSGA000971,
BGIOSGA000972, BGIOSGA000974, BGIOSGA000976, BGIOSGA000978, BGIOSGA000979, BGIOSGA000980, BGIOSGA000985, BGIOSGA000989, BGIOSGA000994, BGIOSGA000995, BGIOSGA000998, BGIOSGA001001, BGIOSGA001008, BGIOSGA001009, BGIOSGA001010, BGIOSGA001012, BGIOSGA001014, BGIOSGA001018, BGIOSGA001021, BGIOSGA001022, BGIOSGA001029, BGIOSGA001033, BGIOSGA001035, BGIOSGA001039, BGIOSGA001041,
BGIOSGA001042, BGIOSGA001043, BGIOSGA001044, BGIOSGA001046, BGIOSGA001054, BGIOSGA001060, BGIOSGA001061, BGIOSGA001064, BGIOSGA001065, BGIOSGA001067, BGIOSGA001069, BGIOSGA001074, BGIOSGA001076, BGIOSGA001077, BGIOSGA001080, BGIOSGA001081, BGIOSGA001082, BGIOSGA001084, BGIOSGA001086, BGIOSGA001095, BGIOSGA001097, BGIOSGA001099, BGIOSGA001102, BGIOSGA001104, BGIOSGA001106,
BGIOSGA001117, BGIOSGA001126, BGIOSGA001128, BGIOSGA001134, BGIOSGA001135, BGIOSGA001146, BGIOSGA001148, BGIOSGA001150, BGIOSGA001152, BGIOSGA001159, BGIOSGA001160, BGIOSGA001163, BGIOSGA001166, BGIOSGA001170, BGIOSGA001171, BGIOSGA001172, BGIOSGA001174, BGIOSGA001175, BGIOSGA001177, BGIOSGA001182, BGIOSGA001183, BGIOSGA001184, BGIOSGA001185, BGIOSGA001187, BGIOSGA001188,
BGIOSGA001191, BGIOSGA001194, BGIOSGA001195, BGIOSGA001199, BGIOSGA001200, BGIOSGA001201, BGIOSGA001202, BGIOSGA001207, BGIOSGA001208, BGIOSGA001210, BGIOSGA001212, BGIOSGA001215, BGIOSGA001216, BGIOSGA001220, BGIOSGA001221, BGIOSGA001223, BGIOSGA001224, BGIOSGA001225, BGIOSGA001226, BGIOSGA001228, BGIOSGA001229, BGIOSGA001230, BGIOSGA001234, BGIOSGA001241, BGIOSGA001244,
BGIOSGA001245, BGIOSGA001249, BGIOSGA001250, BGIOSGA001253, BGIOSGA001255, BGIOSGA001256, BGIOSGA001259, BGIOSGA001260, BGIOSGA001273, BGIOSGA001278, BGIOSGA001281, BGIOSGA001283, BGIOSGA001284, BGIOSGA001287, BGIOSGA001293, BGIOSGA001296, BGIOSGA001297, BGIOSGA001305, BGIOSGA001307, BGIOSGA001310, BGIOSGA001311, BGIOSGA001312, BGIOSGA001313, BGIOSGA001314, BGIOSGA001315,
BGIOSGA001316, BGIOSGA001317, BGIOSGA001319, BGIOSGA001323, BGIOSGA001328, BGIOSGA001330, BGIOSGA001331, BGIOSGA001333, BGIOSGA001334, BGIOSGA001336, BGIOSGA001337, BGIOSGA001338, BGIOSGA001339, BGIOSGA001340, BGIOSGA001345, BGIOSGA001347, BGIOSGA001352, BGIOSGA001353, BGIOSGA001355, BGIOSGA001358, BGIOSGA001360, BGIOSGA001363, BGIOSGA001365, BGIOSGA001366, BGIOSGA001368,
BGIOSGA001369, BGIOSGA001371, BGIOSGA001373, BGIOSGA001375, BGIOSGA001377, BGIOSGA001385, BGIOSGA001387, BGIOSGA001392, BGIOSGA001395, BGIOSGA001396, BGIOSGA001397, BGIOSGA001399, BGIOSGA001400, BGIOSGA001402, BGIOSGA001405, BGIOSGA001406, BGIOSGA001407, BGIOSGA001414, BGIOSGA001416, BGIOSGA001417, BGIOSGA001419, BGIOSGA001420, BGIOSGA001422, BGIOSGA001425, BGIOSGA001426,
BGIOSGA001436, BGIOSGA001441, BGIOSGA001442, BGIOSGA001445, BGIOSGA001448, BGIOSGA001450, BGIOSGA001452, BGIOSGA001453, BGIOSGA001457, BGIOSGA001460, BGIOSGA001462, BGIOSGA001463, BGIOSGA001464, BGIOSGA001467, BGIOSGA001469, BGIOSGA001470, BGIOSGA001472, BGIOSGA001473, BGIOSGA001476, BGIOSGA001479, BGIOSGA001481, BGIOSGA001487, BGIOSGA001491, BGIOSGA001497, BGIOSGA001500,
BGIOSGA001502, BGIOSGA001503, BGIOSGA001506, BGIOSGA001508, BGIOSGA001511, BGIOSGA001512, BGIOSGA001514, BGIOSGA001516, BGIOSGA001519, BGIOSGA001521, BGIOSGA001534, BGIOSGA001537, BGIOSGA001540, BGIOSGA001542, BGIOSGA001547, BGIOSGA001548, BGIOSGA001558, BGIOSGA001560, BGIOSGA001562, BGIOSGA001564, BGIOSGA001566, BGIOSGA001573, BGIOSGA001583, BGIOSGA001585, BGIOSGA001590,
BGIOSGA001595, BGIOSGA001600, BGIOSGA001608, BGIOSGA001609, BGIOSGA001610, BGIOSGA001612, BGIOSGA001615, BGIOSGA001617, BGIOSGA001620, BGIOSGA001633, BGIOSGA001642, BGIOSGA001644, BGIOSGA001652, BGIOSGA001657, BGIOSGA001671, BGIOSGA001674, BGIOSGA001680, BGIOSGA001682, BGIOSGA001686, BGIOSGA001692, BGIOSGA001699, BGIOSGA001703, BGIOSGA001706, BGIOSGA001716, BGIOSGA001722,
BGIOSGA001724, BGIOSGA001726, BGIOSGA001728, BGIOSGA001729, BGIOSGA001730, BGIOSGA001731, BGIOSGA001734, BGIOSGA001739, BGIOSGA001741, BGIOSGA001744, BGIOSGA001746, BGIOSGA001747, BGIOSGA001749, BGIOSGA001751, BGIOSGA001753, BGIOSGA001756, BGIOSGA001759, BGIOSGA001760, BGIOSGA001761, BGIOSGA001762, BGIOSGA001764, BGIOSGA001766, BGIOSGA001770, BGIOSGA001772, BGIOSGA001776,
BGIOSGA001778, BGIOSGA001783, BGIOSGA001785, BGIOSGA001787, BGIOSGA001788, BGIOSGA001789, BGIOSGA001794, BGIOSGA001797, BGIOSGA001799, BGIOSGA001801, BGIOSGA001803, BGIOSGA001804, BGIOSGA001806, BGIOSGA001808, BGIOSGA001812, BGIOSGA001815, BGIOSGA001818, BGIOSGA001819, BGIOSGA001822, BGIOSGA001828, BGIOSGA001829, BGIOSGA001833, BGIOSGA001845, BGIOSGA001849, BGIOSGA001850,
BGIOSGA001853, BGIOSGA001856, BGIOSGA001858, BGIOSGA001859, BGIOSGA001862, BGIOSGA001863, BGIOSGA001864, BGIOSGA001867, BGIOSGA001871, BGIOSGA001874, BGIOSGA001875, BGIOSGA001877, BGIOSGA001878, BGIOSGA001881, BGIOSGA001883, BGIOSGA001884, BGIOSGA001887, BGIOSGA001888, BGIOSGA001889, BGIOSGA001890, BGIOSGA001891, BGIOSGA001892, BGIOSGA001893, BGIOSGA001894, BGIOSGA001895,
BGIOSGA001896, BGIOSGA001897, BGIOSGA001898, BGIOSGA001899, BGIOSGA001900, BGIOSGA001901, BGIOSGA001902, BGIOSGA001903, BGIOSGA001907, BGIOSGA001908, BGIOSGA001909, BGIOSGA001910, BGIOSGA001911, BGIOSGA001913, BGIOSGA001916, BGIOSGA001921, BGIOSGA001923, BGIOSGA001927, BGIOSGA001928, BGIOSGA001931, BGIOSGA001935, BGIOSGA001936, BGIOSGA001939, BGIOSGA001940, BGIOSGA001942,
BGIOSGA001943, BGIOSGA001944, BGIOSGA001946, BGIOSGA001949, BGIOSGA001954, BGIOSGA001955, BGIOSGA001960, BGIOSGA001962, BGIOSGA001964, BGIOSGA001965, BGIOSGA001968, BGIOSGA001973, BGIOSGA001974, BGIOSGA001977, BGIOSGA001978, BGIOSGA001980, BGIOSGA001981, BGIOSGA001982, BGIOSGA001984, BGIOSGA001985, BGIOSGA001986, BGIOSGA001992, BGIOSGA001995, BGIOSGA002000, BGIOSGA002002,
BGIOSGA002004, BGIOSGA002005, BGIOSGA002007, BGIOSGA002010, BGIOSGA002011, BGIOSGA002013, BGIOSGA002015, BGIOSGA002017, BGIOSGA002018, BGIOSGA002020, BGIOSGA002021, BGIOSGA002022, BGIOSGA002024, BGIOSGA002025, BGIOSGA002033, BGIOSGA002038, BGIOSGA002039, BGIOSGA002040, BGIOSGA002041, BGIOSGA002043, BGIOSGA002044, BGIOSGA002045, BGIOSGA002048, BGIOSGA002050, BGIOSGA002054,
BGIOSGA002062, BGIOSGA002064, BGIOSGA002068, BGIOSGA002071, BGIOSGA002073, BGIOSGA002075, BGIOSGA002076, BGIOSGA002078, BGIOSGA002079, BGIOSGA002082, BGIOSGA002083, BGIOSGA002084, BGIOSGA002088, BGIOSGA002093, BGIOSGA002094, BGIOSGA002095, BGIOSGA002099, BGIOSGA002100, BGIOSGA002101, BGIOSGA002103, BGIOSGA002104, BGIOSGA002106, BGIOSGA002107, BGIOSGA002108, BGIOSGA002113,
BGIOSGA002118, BGIOSGA002119, BGIOSGA002122, BGIOSGA002127, BGIOSGA002130, BGIOSGA002134, BGIOSGA002137, BGIOSGA002138, BGIOSGA002141, BGIOSGA002142, BGIOSGA002145, BGIOSGA002147, BGIOSGA002148, BGIOSGA002151, BGIOSGA002153, BGIOSGA002154, BGIOSGA002156, BGIOSGA002157, BGIOSGA002158, BGIOSGA002160, BGIOSGA002161, BGIOSGA002163, BGIOSGA002164, BGIOSGA002165, BGIOSGA002171,
BGIOSGA002172, BGIOSGA002173, BGIOSGA002174, BGIOSGA002180, BGIOSGA002181, BGIOSGA002183, BGIOSGA002185, BGIOSGA002186, BGIOSGA002188, BGIOSGA002192, BGIOSGA002194, BGIOSGA002195, BGIOSGA002196, BGIOSGA002197, BGIOSGA002198, BGIOSGA002199, BGIOSGA002200, BGIOSGA002202, BGIOSGA002203, BGIOSGA002204, BGIOSGA002209, BGIOSGA002210, BGIOSGA002212, BGIOSGA002214, BGIOSGA002215,
BGIOSGA002217, BGIOSGA002221, BGIOSGA002224, BGIOSGA002225, BGIOSGA002228, BGIOSGA002229, BGIOSGA002230, BGIOSGA002232, BGIOSGA002233, BGIOSGA002235, BGIOSGA002238, BGIOSGA002239, BGIOSGA002240, BGIOSGA002243, BGIOSGA002245, BGIOSGA002248, BGIOSGA002249, BGIOSGA002250, BGIOSGA002252, BGIOSGA002256, BGIOSGA002261, BGIOSGA002262, BGIOSGA002264, BGIOSGA002266, BGIOSGA002271,
BGIOSGA002272, BGIOSGA002275, BGIOSGA002277, BGIOSGA002280, BGIOSGA002283, BGIOSGA002284, BGIOSGA002286, BGIOSGA002287, BGIOSGA002288, BGIOSGA002289, BGIOSGA002292, BGIOSGA002293, BGIOSGA002294, BGIOSGA002295, BGIOSGA002296, BGIOSGA002297, BGIOSGA002298, BGIOSGA002304, BGIOSGA002305, BGIOSGA002307, BGIOSGA002314, BGIOSGA002318, BGIOSGA002322, BGIOSGA002323, BGIOSGA002327,
BGIOSGA002328, BGIOSGA002329, BGIOSGA002330, BGIOSGA002331, BGIOSGA002332, BGIOSGA002333, BGIOSGA002338, BGIOSGA002339, BGIOSGA002340, BGIOSGA002345, BGIOSGA002346, BGIOSGA002347, BGIOSGA002349, BGIOSGA002350, BGIOSGA002351, BGIOSGA002352, BGIOSGA002353, BGIOSGA002358, BGIOSGA002361, BGIOSGA002362, BGIOSGA002363, BGIOSGA002365, BGIOSGA002366, BGIOSGA002367, BGIOSGA002372,
BGIOSGA002375, BGIOSGA002376, BGIOSGA002378, BGIOSGA002380, BGIOSGA002381, BGIOSGA002384, BGIOSGA002393, BGIOSGA002398, BGIOSGA002399, BGIOSGA002403, BGIOSGA002405, BGIOSGA002412, BGIOSGA002414, BGIOSGA002415, BGIOSGA002418, BGIOSGA002419, BGIOSGA002422, BGIOSGA002424, BGIOSGA002427, BGIOSGA002430, BGIOSGA002431, BGIOSGA002433, BGIOSGA002436, BGIOSGA002441, BGIOSGA002450,
BGIOSGA002452, BGIOSGA002453, BGIOSGA002460, BGIOSGA002461, BGIOSGA002462, BGIOSGA002463, BGIOSGA002471, BGIOSGA002472, BGIOSGA002473, BGIOSGA002474, BGIOSGA002477, BGIOSGA002478, BGIOSGA002480, BGIOSGA002482, BGIOSGA002484, BGIOSGA002486, BGIOSGA002488, BGIOSGA002492, BGIOSGA002493, BGIOSGA002495, BGIOSGA002498, BGIOSGA002499, BGIOSGA002501, BGIOSGA002503, BGIOSGA002506,
BGIOSGA002508, BGIOSGA002516, BGIOSGA002519, BGIOSGA002526, BGIOSGA002527, BGIOSGA002529, BGIOSGA002530, BGIOSGA002531, BGIOSGA002536, BGIOSGA002538, BGIOSGA002542, BGIOSGA002544, BGIOSGA002547, BGIOSGA002550, BGIOSGA002553, BGIOSGA002555, BGIOSGA002556, BGIOSGA002559, BGIOSGA002561, BGIOSGA002562, BGIOSGA002570, BGIOSGA002572, BGIOSGA002574, BGIOSGA002577, BGIOSGA002578,
BGIOSGA002581, BGIOSGA002582, BGIOSGA002583, BGIOSGA002586, BGIOSGA002587, BGIOSGA002588, BGIOSGA002590, BGIOSGA002596, BGIOSGA002598, BGIOSGA002608, BGIOSGA002609, BGIOSGA002611, BGIOSGA002613, BGIOSGA002614, BGIOSGA002616, BGIOSGA002622, BGIOSGA002624, BGIOSGA002625, BGIOSGA002630, BGIOSGA002632, BGIOSGA002633, BGIOSGA002635, BGIOSGA002641, BGIOSGA002654, BGIOSGA002656,
BGIOSGA002658, BGIOSGA002659, BGIOSGA002661, BGIOSGA002663, BGIOSGA002664, BGIOSGA002667, BGIOSGA002668, BGIOSGA002670, BGIOSGA002671, BGIOSGA002682, BGIOSGA002685, BGIOSGA002686, BGIOSGA002687, BGIOSGA002689, BGIOSGA002690, BGIOSGA002691, BGIOSGA002694, BGIOSGA002702, BGIOSGA002705, BGIOSGA002707, BGIOSGA002708, BGIOSGA002711, BGIOSGA002712, BGIOSGA002713, BGIOSGA002714,
BGIOSGA002717, BGIOSGA002719, BGIOSGA002720, BGIOSGA002722, BGIOSGA002739, BGIOSGA002742, BGIOSGA002743, BGIOSGA002744, BGIOSGA002745, BGIOSGA002746, BGIOSGA002752, BGIOSGA002754, BGIOSGA002755, BGIOSGA002760, BGIOSGA002761, BGIOSGA002762, BGIOSGA002763, BGIOSGA002764, BGIOSGA002765, BGIOSGA002769, BGIOSGA002775, BGIOSGA002777, BGIOSGA002778, BGIOSGA002779, BGIOSGA002780,
BGIOSGA002786, BGIOSGA002787, BGIOSGA002795, BGIOSGA002796, BGIOSGA002797, BGIOSGA002799, BGIOSGA002801, BGIOSGA002802, BGIOSGA002803, BGIOSGA002806, BGIOSGA002810, BGIOSGA002811, BGIOSGA002812, BGIOSGA002813, BGIOSGA002814, BGIOSGA002818, BGIOSGA002820, BGIOSGA002821, BGIOSGA002822, BGIOSGA002823, BGIOSGA002826, BGIOSGA002828, BGIOSGA002830, BGIOSGA002844, BGIOSGA002845,
BGIOSGA002846, BGIOSGA002849, BGIOSGA002854, BGIOSGA002855, BGIOSGA002860, BGIOSGA002861, BGIOSGA002862, BGIOSGA002863, BGIOSGA002867, BGIOSGA002869, BGIOSGA002871, BGIOSGA002874, BGIOSGA002875, BGIOSGA002878, BGIOSGA002879, BGIOSGA002881, BGIOSGA002882, BGIOSGA002883, BGIOSGA002884, BGIOSGA002888, BGIOSGA002889, BGIOSGA002890, BGIOSGA002893, BGIOSGA002896, BGIOSGA002899,
BGIOSGA002900, BGIOSGA002904, BGIOSGA002906, BGIOSGA002907, BGIOSGA002908, BGIOSGA002909, BGIOSGA002910, BGIOSGA002911, BGIOSGA002912, BGIOSGA002915, BGIOSGA002916, BGIOSGA002917, BGIOSGA002918, BGIOSGA002919, BGIOSGA002922, BGIOSGA002923, BGIOSGA002927, BGIOSGA002928, BGIOSGA002930, BGIOSGA002932, BGIOSGA002935, BGIOSGA002936, BGIOSGA002938, BGIOSGA002944, BGIOSGA002948,
BGIOSGA002949, BGIOSGA002950, BGIOSGA002951, BGIOSGA002952, BGIOSGA002953, BGIOSGA002955, BGIOSGA002956, BGIOSGA002958, BGIOSGA002960, BGIOSGA002963, BGIOSGA002964, BGIOSGA002965, BGIOSGA002967, BGIOSGA002979, BGIOSGA002980, BGIOSGA002984, BGIOSGA002987, BGIOSGA002988, BGIOSGA002991, BGIOSGA002993, BGIOSGA002998, BGIOSGA002999, BGIOSGA003003, BGIOSGA003004, BGIOSGA003007,
BGIOSGA003008, BGIOSGA003011, BGIOSGA003014, BGIOSGA003016, BGIOSGA003017, BGIOSGA003018, BGIOSGA003020, BGIOSGA003021, BGIOSGA003024, BGIOSGA003026, BGIOSGA003033, BGIOSGA003034, BGIOSGA003035, BGIOSGA003036, BGIOSGA003040, BGIOSGA003041, BGIOSGA003042, BGIOSGA003043, BGIOSGA003046, BGIOSGA003047, BGIOSGA003053, BGIOSGA003056, BGIOSGA003063, BGIOSGA003064, BGIOSGA003065,
BGIOSGA003067, BGIOSGA003068, BGIOSGA003069, BGIOSGA003077, BGIOSGA003084, BGIOSGA003085, BGIOSGA003088, BGIOSGA003092, BGIOSGA003094, BGIOSGA003095, BGIOSGA003098, BGIOSGA003100, BGIOSGA003101, BGIOSGA003102, BGIOSGA003103, BGIOSGA003104, BGIOSGA003109, BGIOSGA003110, BGIOSGA003111, BGIOSGA003115, BGIOSGA003117, BGIOSGA003118, BGIOSGA003123, BGIOSGA003124, BGIOSGA003125,
BGIOSGA003128, BGIOSGA003133, BGIOSGA003134, BGIOSGA003136, BGIOSGA003139, BGIOSGA003140, BGIOSGA003143, BGIOSGA003149, BGIOSGA003153, BGIOSGA003154, BGIOSGA003158, BGIOSGA003160, BGIOSGA003161, BGIOSGA003164, BGIOSGA003165, BGIOSGA003166, BGIOSGA003167, BGIOSGA003168, BGIOSGA003169, BGIOSGA003171, BGIOSGA003172, BGIOSGA003174, BGIOSGA003175, BGIOSGA003177, BGIOSGA003181,
BGIOSGA003186, BGIOSGA003188, BGIOSGA003189, BGIOSGA003191, BGIOSGA003194, BGIOSGA003197, BGIOSGA003198, BGIOSGA003199, BGIOSGA003200, BGIOSGA003202, BGIOSGA003203, BGIOSGA003204, BGIOSGA003205, BGIOSGA003207, BGIOSGA003209, BGIOSGA003211, BGIOSGA003219, BGIOSGA003220, BGIOSGA003221, BGIOSGA003222, BGIOSGA003223, BGIOSGA003224, BGIOSGA003226, BGIOSGA003227, BGIOSGA003228,
BGIOSGA003235, BGIOSGA003239, BGIOSGA003240, BGIOSGA003241, BGIOSGA003242, BGIOSGA003244, BGIOSGA003247, BGIOSGA003250, BGIOSGA003251, BGIOSGA003252, BGIOSGA003253, BGIOSGA003254, BGIOSGA003255, BGIOSGA003257, BGIOSGA003259, BGIOSGA003260, BGIOSGA003261, BGIOSGA003267, BGIOSGA003268, BGIOSGA003269, BGIOSGA003270, BGIOSGA003272, BGIOSGA003275, BGIOSGA003276, BGIOSGA003281,
BGIOSGA003283, BGIOSGA003284, BGIOSGA003288, BGIOSGA003289, BGIOSGA003290, BGIOSGA003291, BGIOSGA003292, BGIOSGA003295, BGIOSGA003296, BGIOSGA003297, BGIOSGA003298, BGIOSGA003300, BGIOSGA003301, BGIOSGA003304, BGIOSGA003305, BGIOSGA003306, BGIOSGA003307, BGIOSGA003310, BGIOSGA003314, BGIOSGA003320, BGIOSGA003323, BGIOSGA003324, BGIOSGA003327, BGIOSGA003328, BGIOSGA003334,
BGIOSGA003336, BGIOSGA003337, BGIOSGA003339, BGIOSGA003341, BGIOSGA003342, BGIOSGA003343, BGIOSGA003345, BGIOSGA003352, BGIOSGA003355, BGIOSGA003356, BGIOSGA003357, BGIOSGA003361, BGIOSGA003363, BGIOSGA003371, BGIOSGA003375, BGIOSGA003376, BGIOSGA003377, BGIOSGA003378, BGIOSGA003380, BGIOSGA003382, BGIOSGA003383, BGIOSGA003384, BGIOSGA003385, BGIOSGA003386, BGIOSGA003387,
BGIOSGA003390, BGIOSGA003391, BGIOSGA003393, BGIOSGA003394, BGIOSGA003400, BGIOSGA003401, BGIOSGA003402, BGIOSGA003405, BGIOSGA003408, BGIOSGA003410, BGIOSGA003412, BGIOSGA003415, BGIOSGA003416, BGIOSGA003418, BGIOSGA003421, BGIOSGA003425, BGIOSGA003427, BGIOSGA003431, BGIOSGA003432, BGIOSGA003433, BGIOSGA003435, BGIOSGA003436, BGIOSGA003437, BGIOSGA003438, BGIOSGA003447,
BGIOSGA003448, BGIOSGA003453, BGIOSGA003455, BGIOSGA003466, BGIOSGA003467, BGIOSGA003468, BGIOSGA003469, BGIOSGA003473, BGIOSGA003478, BGIOSGA003479, BGIOSGA003485, BGIOSGA003487, BGIOSGA003498, BGIOSGA003505, BGIOSGA003510, BGIOSGA003511, BGIOSGA003512, BGIOSGA003513, BGIOSGA003514, BGIOSGA003516, BGIOSGA003522, BGIOSGA003528, BGIOSGA003530, BGIOSGA003532, BGIOSGA003538,
BGIOSGA003551, BGIOSGA003552, BGIOSGA003555, BGIOSGA003557, BGIOSGA003558, BGIOSGA003560, BGIOSGA003562, BGIOSGA003567, BGIOSGA003568, BGIOSGA003570, BGIOSGA003576, BGIOSGA003579, BGIOSGA003586, BGIOSGA003587, BGIOSGA003598, BGIOSGA003599, BGIOSGA003602, BGIOSGA003603, BGIOSGA003606, BGIOSGA003608, BGIOSGA003618, BGIOSGA003620, BGIOSGA003625, BGIOSGA003627, BGIOSGA003633,
BGIOSGA003636, BGIOSGA003639, BGIOSGA003640, BGIOSGA003641, BGIOSGA003644, BGIOSGA003646, BGIOSGA003649, BGIOSGA003652, BGIOSGA003654, BGIOSGA003655, BGIOSGA003658, BGIOSGA003660, BGIOSGA003667, BGIOSGA003668, BGIOSGA003669, BGIOSGA003670, BGIOSGA003672, BGIOSGA003674, BGIOSGA003675, BGIOSGA003676, BGIOSGA003677, BGIOSGA003678, BGIOSGA003680, BGIOSGA003686, BGIOSGA003687,
BGIOSGA003694, BGIOSGA003695, BGIOSGA003697, BGIOSGA003700, BGIOSGA003703, BGIOSGA003707, BGIOSGA003708, BGIOSGA003709, BGIOSGA003710, BGIOSGA003717, BGIOSGA003718, BGIOSGA003723, BGIOSGA003725, BGIOSGA003726, BGIOSGA003727, BGIOSGA003729, BGIOSGA003730, BGIOSGA003733, BGIOSGA003734, BGIOSGA003736, BGIOSGA003737, BGIOSGA003742, BGIOSGA003748, BGIOSGA003749, BGIOSGA003750,
BGIOSGA003752, BGIOSGA003753, BGIOSGA003758, BGIOSGA003759, BGIOSGA003760, BGIOSGA003761, BGIOSGA003763, BGIOSGA003764, BGIOSGA003765, BGIOSGA003767, BGIOSGA003768, BGIOSGA003771, BGIOSGA003784, BGIOSGA003787, BGIOSGA003788, BGIOSGA003790, BGIOSGA003791, BGIOSGA003792, BGIOSGA003797, BGIOSGA003799, BGIOSGA003802, BGIOSGA003804, BGIOSGA003807, BGIOSGA003810, BGIOSGA003811,
BGIOSGA003812, BGIOSGA003814, BGIOSGA003815, BGIOSGA003816, BGIOSGA003818, BGIOSGA003822, BGIOSGA003823, BGIOSGA003827, BGIOSGA003829, BGIOSGA003830, BGIOSGA003831, BGIOSGA003832, BGIOSGA003833, BGIOSGA003834, BGIOSGA003836, BGIOSGA003837, BGIOSGA003839, BGIOSGA003843, BGIOSGA003844, BGIOSGA003845, BGIOSGA003848, BGIOSGA003849, BGIOSGA003850, BGIOSGA003852, BGIOSGA003854,
BGIOSGA003856, BGIOSGA003857, BGIOSGA003861, BGIOSGA003862, BGIOSGA003864, BGIOSGA003866, BGIOSGA003867, BGIOSGA003868, BGIOSGA003869, BGIOSGA003871, BGIOSGA003873, BGIOSGA003876, BGIOSGA003878, BGIOSGA003879, BGIOSGA003883, BGIOSGA003884, BGIOSGA003886, BGIOSGA003887, BGIOSGA003888, BGIOSGA003889, BGIOSGA003896, BGIOSGA003898, BGIOSGA003901, BGIOSGA003902, BGIOSGA003903,
BGIOSGA003909, BGIOSGA003910, BGIOSGA003911, BGIOSGA003916, BGIOSGA003917, BGIOSGA003918, BGIOSGA003921, BGIOSGA003925, BGIOSGA003929, BGIOSGA003931, BGIOSGA003932, BGIOSGA003934, BGIOSGA003935, BGIOSGA003936, BGIOSGA003938, BGIOSGA003939, BGIOSGA003941, BGIOSGA003942, BGIOSGA003947, BGIOSGA003959, BGIOSGA003960, BGIOSGA003961, BGIOSGA003963, BGIOSGA003966, BGIOSGA003969,
BGIOSGA003972, BGIOSGA003973, BGIOSGA003974, BGIOSGA003975, BGIOSGA003980, BGIOSGA003981, BGIOSGA003983, BGIOSGA003986, BGIOSGA003988, BGIOSGA003989, BGIOSGA003992, BGIOSGA003993, BGIOSGA003995, BGIOSGA003996, BGIOSGA003997, BGIOSGA003998, BGIOSGA003999, BGIOSGA004001, BGIOSGA004002, BGIOSGA004004, BGIOSGA004006, BGIOSGA004008, BGIOSGA004010, BGIOSGA004011, BGIOSGA004015,
BGIOSGA004018, BGIOSGA004019, BGIOSGA004020, BGIOSGA004023, BGIOSGA004025, BGIOSGA004026, BGIOSGA004028, BGIOSGA004030, BGIOSGA004039, BGIOSGA004053, BGIOSGA004055, BGIOSGA004062, BGIOSGA004069, BGIOSGA004070, BGIOSGA004071, BGIOSGA004082, BGIOSGA004083, BGIOSGA004085, BGIOSGA004087, BGIOSGA004089, BGIOSGA004096, BGIOSGA004100, BGIOSGA004104, BGIOSGA004108, BGIOSGA004109,
BGIOSGA004110, BGIOSGA004116, BGIOSGA004118, BGIOSGA004123, BGIOSGA004128, BGIOSGA004129, BGIOSGA004135, BGIOSGA004136, BGIOSGA004145, BGIOSGA004148, BGIOSGA004150, BGIOSGA004153, BGIOSGA004155, BGIOSGA004156, BGIOSGA004158, BGIOSGA004161, BGIOSGA004162, BGIOSGA004165, BGIOSGA004166, BGIOSGA004167, BGIOSGA004168, BGIOSGA004169, BGIOSGA004171, BGIOSGA004173, BGIOSGA004179,
BGIOSGA004181, BGIOSGA004182, BGIOSGA004183, BGIOSGA004184, BGIOSGA004185, BGIOSGA004186, BGIOSGA004203, BGIOSGA004206, BGIOSGA004207, BGIOSGA004208, BGIOSGA004213, BGIOSGA004215, BGIOSGA004216, BGIOSGA004219, BGIOSGA004220, BGIOSGA004222, BGIOSGA004223, BGIOSGA004227, BGIOSGA004228, BGIOSGA004231, BGIOSGA004233, BGIOSGA004235, BGIOSGA004236, BGIOSGA004237, BGIOSGA004239,
BGIOSGA004245, BGIOSGA004248, BGIOSGA004249, BGIOSGA004257, BGIOSGA004260, BGIOSGA004274, BGIOSGA004282, BGIOSGA004284, BGIOSGA004288, BGIOSGA004293, BGIOSGA004296, BGIOSGA004301, BGIOSGA004302, BGIOSGA004305, BGIOSGA004308, BGIOSGA004311, BGIOSGA004313, BGIOSGA004314, BGIOSGA004319, BGIOSGA004324, BGIOSGA004325, BGIOSGA004327, BGIOSGA004329, BGIOSGA004341, BGIOSGA004343,
BGIOSGA004345, BGIOSGA004349, BGIOSGA004352, BGIOSGA004356, BGIOSGA004363, BGIOSGA004367, BGIOSGA004368, BGIOSGA004372, BGIOSGA004374, BGIOSGA004382, BGIOSGA004385, BGIOSGA004387, BGIOSGA004389, BGIOSGA004391, BGIOSGA004392, BGIOSGA004394, BGIOSGA004395, BGIOSGA004398, BGIOSGA004399, BGIOSGA004400, BGIOSGA004403, BGIOSGA004404, BGIOSGA004406, BGIOSGA004409, BGIOSGA004410,
BGIOSGA004413, BGIOSGA004414, BGIOSGA004420, BGIOSGA004422, BGIOSGA004423, BGIOSGA004428, BGIOSGA004431, BGIOSGA004432, BGIOSGA004440, BGIOSGA004441, BGIOSGA004445, BGIOSGA004446, BGIOSGA004448, BGIOSGA004450, BGIOSGA004451, BGIOSGA004452, BGIOSGA004455, BGIOSGA004457, BGIOSGA004458, BGIOSGA004462, BGIOSGA004464, BGIOSGA004465, BGIOSGA004466, BGIOSGA004467, BGIOSGA004469,
BGIOSGA004471, BGIOSGA004472, BGIOSGA004478, BGIOSGA004479, BGIOSGA004481, BGIOSGA004484, BGIOSGA004487, BGIOSGA004489, BGIOSGA004502, BGIOSGA004506, BGIOSGA004507, BGIOSGA004508, BGIOSGA004510, BGIOSGA004511, BGIOSGA004513, BGIOSGA004518, BGIOSGA004519, BGIOSGA004522, BGIOSGA004524, BGIOSGA004525, BGIOSGA004527, BGIOSGA004529, BGIOSGA004531, BGIOSGA004532, BGIOSGA004534,
BGIOSGA004539, BGIOSGA004546, BGIOSGA004554, BGIOSGA004556, BGIOSGA004558, BGIOSGA004559, BGIOSGA004561, BGIOSGA004562, BGIOSGA004564, BGIOSGA004566, BGIOSGA004567, BGIOSGA004570, BGIOSGA004577, BGIOSGA004578, BGIOSGA004581, BGIOSGA004586, BGIOSGA004588, BGIOSGA004590, BGIOSGA004597, BGIOSGA004600, BGIOSGA004605, BGIOSGA004607, BGIOSGA004609, BGIOSGA004612, BGIOSGA004617,
BGIOSGA004619, BGIOSGA004621, BGIOSGA004625, BGIOSGA004629, BGIOSGA004632, BGIOSGA004638, BGIOSGA004639, BGIOSGA004640, BGIOSGA004641, BGIOSGA004643, BGIOSGA004645, BGIOSGA004647, BGIOSGA004648, BGIOSGA004650, BGIOSGA004651, BGIOSGA004653, BGIOSGA004654, BGIOSGA004656, BGIOSGA004658, BGIOSGA004660, BGIOSGA004662, BGIOSGA004663, BGIOSGA004665, BGIOSGA004666, BGIOSGA004667,
BGIOSGA004673, BGIOSGA004676, BGIOSGA004681, BGIOSGA004682, BGIOSGA004684, BGIOSGA004685, BGIOSGA004687, BGIOSGA004689, BGIOSGA004690, BGIOSGA004692, BGIOSGA004694, BGIOSGA004700, BGIOSGA004706, BGIOSGA004708, BGIOSGA004709, BGIOSGA004711, BGIOSGA004715, BGIOSGA004717, BGIOSGA004725, BGIOSGA004727, BGIOSGA004730, BGIOSGA004732, BGIOSGA004734, BGIOSGA004735, BGIOSGA004738,
BGIOSGA004743, BGIOSGA004745, BGIOSGA004748, BGIOSGA004750, BGIOSGA004754, BGIOSGA004762, BGIOSGA004763, BGIOSGA004765, BGIOSGA004769, BGIOSGA004773, BGIOSGA004774, BGIOSGA004777, BGIOSGA004778, BGIOSGA004781, BGIOSGA004783, BGIOSGA004785, BGIOSGA004789, BGIOSGA004793, BGIOSGA004797, BGIOSGA004798, BGIOSGA004799, BGIOSGA004800, BGIOSGA004801, BGIOSGA004802, BGIOSGA004806,
BGIOSGA004814, BGIOSGA004816, BGIOSGA004819, BGIOSGA004824, BGIOSGA004831, BGIOSGA004834, BGIOSGA004835, BGIOSGA004836, BGIOSGA004839, BGIOSGA004847, BGIOSGA004849, BGIOSGA004853, BGIOSGA004859, BGIOSGA004861, BGIOSGA004864, BGIOSGA004866, BGIOSGA004868, BGIOSGA004869, BGIOSGA004870, BGIOSGA004872, BGIOSGA004873, BGIOSGA004878, BGIOSGA004883, BGIOSGA004887, BGIOSGA004889,
BGIOSGA004891, BGIOSGA004895, BGIOSGA004899, BGIOSGA004901, BGIOSGA004903, BGIOSGA004907, BGIOSGA004911, BGIOSGA004913, BGIOSGA004914, BGIOSGA004918, BGIOSGA004920, BGIOSGA004921, BGIOSGA004924, BGIOSGA004926, BGIOSGA004928, BGIOSGA004930, BGIOSGA004931, BGIOSGA004933, BGIOSGA004935, BGIOSGA004936, BGIOSGA004937, BGIOSGA004939, BGIOSGA004944, BGIOSGA004945, BGIOSGA004946,
BGIOSGA004947, BGIOSGA004950, BGIOSGA004951, BGIOSGA004952, BGIOSGA004954, BGIOSGA004961, BGIOSGA004966, BGIOSGA004967, BGIOSGA004970, BGIOSGA004974, BGIOSGA004977, BGIOSGA004978, BGIOSGA004979, BGIOSGA004981, BGIOSGA004982, BGIOSGA004983, BGIOSGA004986, BGIOSGA004987, BGIOSGA004988, BGIOSGA004990, BGIOSGA004991, BGIOSGA004992, BGIOSGA004994, BGIOSGA004995, BGIOSGA004996,
BGIOSGA004998, BGIOSGA005003, BGIOSGA005009, BGIOSGA005010, BGIOSGA005011, BGIOSGA005012, BGIOSGA005014, BGIOSGA005018, BGIOSGA005021, BGIOSGA005023, BGIOSGA005025, BGIOSGA005026, BGIOSGA005027, BGIOSGA005028, BGIOSGA005029, BGIOSGA005030, BGIOSGA005031, BGIOSGA005036, BGIOSGA005038, BGIOSGA005040, BGIOSGA005041, BGIOSGA005043, BGIOSGA005044, BGIOSGA005053, BGIOSGA005054
